Organism: Gracilibacillus thailandensis. Proteins placed by automatic annotation (unreviewed entries).

Member: fructose-bisphosphatase (EC 3.1.3.11). Genes: fbp (GH885_07710, A0A6N7QYE8)
  beta-D-fructose 1,6-bisphosphate + H2O = beta-D-fructose 6-phosphate + phosphate [RHEA:11064]
Member: glucose-6-phosphate isomerase (EC 5.3.1.9). Genes: pgi (GH885_04730, A0A6N7QXP4)
  alpha-D-glucose 6-phosphate = beta-D-fructose 6-phosphate [RHEA:11816]
Member: triose-phosphate isomerase (EC 5.3.1.1). Genes: tpiA (GH885_04925, A0A6N7QUF3)
  D-glyceraldehyde 3-phosphate = dihydroxyacetone phosphate [RHEA:18585]
Member: phosphoenolpyruvate carboxykinase (ATP) (EC 4.1.1.49). Genes: pckA (GH885_00040, A0A6N7QT67)
  oxaloacetate + ATP = phosphoenolpyruvate + ADP + CO2 [RHEA:18617]

Pathway: gluconeogenesis (carbohydrate biosynthesis) in Gracilibacillus thailandensis.
